AGORA2 Lachnospiraceae nov ERR1022289: Pyrimidine catabolism
Organism: Lachnospiraceae nov ERR1022289
6 reactions and 7 genes.
Reactions are grouped by the subsystem they have in other AGORA2 strains.

1. Cytidine Deaminase, EC 3.5.4.5
   Cytidine + H2O + H+ → Ammonium + Uridine  (cytoplasm)
   Genes: ERR1022289.contigs.RAST.CDS.1490

2. Pyrimidine-Nucleoside Phosphorylase (Uracil), EC 2.4.2.2, 2.4.2.3
   phosphate + Uridine ⇌ alpha-D-Ribose 1-phosphate + uracil  (cytoplasm)
   Genes: ERR1022289.contigs.RAST.CDS.2575

3. DCMP Deaminase, EC 3.5.4.12
   dCMP + H2O + H+ ⇌ dUMP + Ammonium  (cytoplasm)
   Genes: ERR1022289.contigs.RAST.CDS.2573

4. Deoxycytidine Deaminase, EC 3.5.4.5
   Deoxycytidine + H2O + H+ → Deoxyuridine + Ammonium  (cytoplasm)
   Genes: ERR1022289.contigs.RAST.CDS.1490

5. DUTP Diphosphatase, EC 3.6.1.-, 3.6.1.23, 3.6.1.9
   dUTP + H2O → dUMP + H+ + Diphosphate  (cytoplasm)
   Genes: ERR1022289.contigs.RAST.CDS.950 or ERR1022289.contigs.RAST.CDS.3222 or ERR1022289.contigs.RAST.CDS.2797

6. P1,P4-Bis(5-nucleosyl)-tetraphosphate nucleotidohydrolase, EC 3.6.1.17
   H2O + P1,P4-Bis(5-uridyl) tetraphosphate; UppppU ⇌ 2 H+ + UMP + UTP  (cytoplasm)
   Genes: ERR1022289.contigs.RAST.CDS.488

Genes: ERR1022289.contigs.RAST.CDS.1490, ERR1022289.contigs.RAST.CDS.2573, ERR1022289.contigs.RAST.CDS.950, ERR1022289.contigs.RAST.CDS.3222, ERR1022289.contigs.RAST.CDS.2797, ERR1022289.contigs.RAST.CDS.2575, ERR1022289.contigs.RAST.CDS.488